Carbohydrate-active enzymes of one genome, by CAZy family (locus or protein name [GenBank protein]).
Glycoside Hydrolases (GH) in 9 proteins; GlycosylTransferases (GT) in 12 proteins; Carbohydrate Esterases (CE) in 1 proteins; Carbohydrate-Binding Modules (CBM) in 3 proteins

GH3 (1): AAX11_01280 [AKG12902.1]
GH19 (1): AAX11_04905 [AKG13483.1]
GH23 (3): AAX11_07630 [AKG13909.1]; AAX11_09155 [AKG14155.1]; AAX11_06960 [AKG13804.1]
GH23+CBM50+CBM50+CBM50+CBM50+CBM50+CBM50 (1): AAX11_05180 [AKG13527.1]
GH103 (2): AAX11_04430 [AKG13402.1]; AAX11_01400 [AKG12923.1]
GHnc (1): AAX11_05735 [AKG13610.1]
GT2+GT2 (1): AAX11_04210 [AKG14536.1]
GT2+GT45 (1): AAX11_00360 [AKG12763.1]
GT4 (2): AAX11_06025 [AKG13655.1]; AAX11_04195 [AKG13368.1]
GT19 (1): AAX11_03800 [AKG13302.1]
GT28 (1): AAX11_08090 (MurG) [AKG13983.1]
GT32 (1): AAX11_04200 [AKG13369.1]
GT51 (3): AAX11_02210 [AKG13048.1]; AAX11_03660 [AKG13281.1]; AAX11_02880 [AKG13156.1]
GT119 (1): AAX11_01605 [AKG12953.1]
CE11 (1): AAX11_02080 [AKG13028.1]
CBM50 (2): AAX11_07320 [AKG13858.1]; AAX11_08450 [AKG14041.1]

Name of this entry: Moraxella bovoculi 33362.